Phytohormone action > signalling peptides > NCRP (non-cysteine-rich-peptide) category > IMA/FEP-peptide activity
Setaria viridis, MapMan bin assignment (PLAZA 5.0)

Identifier: 11.10.1.11
Parent bin: Phytohormone action > signalling peptides > NCRP (non-cysteine-rich-peptide) category
Child terms with annotated genes: Phytohormone action > signalling peptides > NCRP (non-cysteine-rich-peptide) category > IMA/FEP-peptide activity > IMA/FEP precursor polypeptide (3)

Phytohormone action > signalling peptides > NCRP (non-cysteine-rich-peptide) category > IMA/FEP-peptide activity > IMA/FEP precursor polypeptide (3):
- Sevir.5G252100
- Sevir.2G033800
- Sevir.5G252000
